Vitamin B6 metabolism in unclassified Alistipes (metagenomic species pangenome msp_1859)
Subsystem of Gut microbiome atlas model msp_1859, a genome-scale metabolic model of unclassified Alistipes (metagenomic species pangenome msp_1859). It holds 8 reactions.
The model file names no subsystems; reactions are grouped by the subsystem or pathway that their identifiers have in BiGG, VMH, KEGG or MetaCyc, so a group may be only a fragment of its pathway.

1. ATP:pyridoxal 5'-phosphotransferase, EC 2.7.1.35
   ATP + Pyridoxal -> ADP + Pyridoxal phosphate  (cytosol)

2. ATP:pyridoxal 5'-phosphotransferase, EC 2.7.1.35
   ATP + Pyridoxol -> ADP + Pyridoxine phosphate  (cytosol)

3. ATP:pyridoxal 5'-phosphotransferase, EC 2.7.1.35
   ATP + PM -> ADP + Pyridoxamine phosphate  (cytosol)

4. 4-phospho-D-erythronate:NAD+ 2-oxidoreductase, EC 1.1.1.290
   NAD + 4-Phosphoerythronate <-> NADH + H+ + 2-Oxo-3-hydroxy-4-phosphobutanoate  (cytosol)

5. O-Phospho-4-hydroxy-L-threonine:2-oxoglutarate aminotransferase, EC 2.6.1.52
   2-Oxoglutarate + 4-(Phosphonooxy)-threonine <-> L-Glutamate + 2-Oxo-3-hydroxy-4-phosphobutanoate  (cytosol)

6. NAD-dependent threonine 4-phosphate dehydrogenase, EC 1.1.1.262
   NAD + 4-(Phosphonooxy)-threonine <-> NADH + H+ + 2-Amino-3-oxo-4-phosphonooxybutyrate  (cytosol)

7. rxn05116
   H+ + 2-Amino-3-oxo-4-phosphonooxybutyrate -> CO2 + 3-Amino-2-oxopropyl phosphate  (cytosol)

8. pyridoxine 5'-phosphate synthase, EC 2.6.99.2
   1-deoxy-D-xylulose5-phosphate + 3-Amino-2-oxopropyl phosphate -> 2 H2O + Phosphate + 2 H+ + Pyridoxine phosphate  (cytosol)